Organism: Rattus norvegicus (translated from human by orthology)
Evidence: text mining, prediction, high-throughput screens or automatic expansion of pathway diagrams; not curated as such by hand

Text-mined or predicted regulation:
Sp1 (Transcription factor Sp1) induces transcription of [this gene product] [ExTRI; PMID 20383178]
Transcription factors without a cited paper, each regulates transcription of [this gene product]: A0A8I5ZMQ8, Ets1, Fos, Hnf4a, Mitf [PAZAR, DoRothEA confidence D]; A6JMJ5 [ENCODE-proximal]; Tfap2c [JASPAR, PAZAR, DoRothEA confidence C]

Target: A0A8I6AN49
Identifier: A0A8I6AN49